Membrane Lipid Metabolism in Nocardia carnea NBRC 14403
Subsystem of EMBL GEMs Nocardia carnea NBRC 14403, a genome-scale metabolic model of Nocardia carnea NBRC 14403. It holds 47 reactions and 36 genes.
The model file names no subsystems; reactions are grouped by the subsystem or pathway that their identifiers have in BiGG, VMH, KEGG or MetaCyc, so a group may be only a fragment of its pathway.

- Butanoyl-CoA + FAD ⇌ Crotonoyl-CoA + FADH2 in the cytosol. Acyl-CoA dehydrogenase (butanoyl-CoA) (EC 1.3.99.3), encoded by ON22_RS10775 [WP_033242037_1] or ON22_RS29865 [WP_033242556_1] or ON22_RS15160 [WP_033242621_1] or ON22_RS11670 [WP_033242847_1] or ON22_RS19840 [WP_033243183_1] or ON22_RS01590 [WP_033246109_1] or ON22_RS25430 [WP_033246468_1] or ON22_RS30775 [WP_033246770_1] or ON22_RS25575 [WP_043740613_1].
- (S)-3-Hydroxybutanoyl-CoA ⇌ Crotonoyl-CoA + H2O in the cytosol. 3-hydroxyacyl-CoA dehydratase (3-hydroxybutanoyl-CoA) (EC 4.2.1.55), encoded by ON22_RS13240 [WP_033241871_1] or ON22_RS04635 [WP_033244350_1] or ON22_RS31210 [WP_033245710_1] or ON22_RS05140 [WP_033247493_1] or ON22_RS31145 [WP_051158333_1] or ON22_RS28435 [WP_051743150_1] or ON22_RS12960 [WP_081595545_1] or WP_086007702.1.
- FAD + Hexanoyl-CoA (n-C6:0CoA) ⇌ FADH2 + Trans-Hex-2-enoyl-CoA in the cytosol. Acyl-CoA dehydrogenase (hexanoyl-CoA) (EC 1.3.99.3), encoded by ON22_RS10775 [WP_033242037_1] or ON22_RS29865 [WP_033242556_1] or ON22_RS15160 [WP_033242621_1] or ON22_RS11670 [WP_033242847_1] or ON22_RS19840 [WP_033243183_1] or ON22_RS01590 [WP_033246109_1] or ON22_RS25430 [WP_033246468_1] or ON22_RS30775 [WP_033246770_1] or ON22_RS25575 [WP_043740613_1].
- (S)-3-Hydroxyhexanoyl-CoA ⇌ H2O + Trans-Hex-2-enoyl-CoA in the cytosol. 3-hydroxyacyl-CoA dehydratase (3-hydroxyhexanoyl-CoA) (EC 4.2.1.74), encoded by ON22_RS18675 [WP_033241231_1] or ON22_RS13240 [WP_033241871_1] or ON22_RS04635 [WP_033244350_1] or ON22_RS31210 [WP_033245710_1] or ON22_RS05140 [WP_033247493_1] or ON22_RS02445 [WP_051157076_1] or ON22_RS31145 [WP_051158333_1] or ON22_RS28435 [WP_051743150_1] or ON22_RS12960 [WP_081595545_1] or WP_086007702.1.
- FAD + Octanoyl-CoA (n-C8:0CoA) ⇌ FADH2 + Trans-Oct-2-enoyl-CoA in the cytosol. Acyl-CoA dehydrogenase (octanoyl-CoA) (EC 1.3.99.3), encoded by ON22_RS10775 [WP_033242037_1] or ON22_RS29865 [WP_033242556_1] or ON22_RS11670 [WP_033242847_1] or ON22_RS19840 [WP_033243183_1] or ON22_RS01590 [WP_033246109_1] or ON22_RS25430 [WP_033246468_1] or ON22_RS30775 [WP_033246770_1] or ON22_RS25575 [WP_043740613_1].
- (S)-3-Hydroxyoctanoyl-CoA ⇌ H2O + Trans-Oct-2-enoyl-CoA in the cytosol. 3-hydroxyacyl-CoA dehydratase (3-hydroxyoctanoyl-CoA) (EC 4.2.1.74), encoded by ON22_RS18675 [WP_033241231_1] or ON22_RS13240 [WP_033241871_1] or ON22_RS04635 [WP_033244350_1] or ON22_RS31210 [WP_033245710_1] or ON22_RS05140 [WP_033247493_1] or ON22_RS02445 [WP_051157076_1] or ON22_RS31145 [WP_051158333_1] or ON22_RS28435 [WP_051743150_1] or ON22_RS12960 [WP_081595545_1] or WP_086007702.1.
- Dodecanoyl-CoA (n-C12:0CoA) + FAD → Trans-Dodec-2-enoyl-CoA + FADH2 in the cytosol. Acyl-CoA dehydrogenase (dodecanoyl-CoA) (EC 1.3.99.3), encoded by ON22_RS10775 [WP_033242037_1] or ON22_RS29865 [WP_033242556_1] or ON22_RS11670 [WP_033242847_1] or ON22_RS19840 [WP_033243183_1] or ON22_RS01590 [WP_033246109_1] or ON22_RS25430 [WP_033246468_1] or ON22_RS30775 [WP_033246770_1] or ON22_RS25575 [WP_043740613_1].
- (S)-3-Hydroxydodecanoyl-CoA ⇌ Trans-Dodec-2-enoyl-CoA + H2O in the cytosol. 3-hydroxyacyl-CoA dehydratase (3-hydroxydodecanoyl-CoA) (EC 4.2.1.74), encoded by ON22_RS13240 [WP_033241871_1] or ON22_RS04635 [WP_033244350_1] or ON22_RS31210 [WP_033245710_1] or ON22_RS05140 [WP_033247493_1] or ON22_RS31145 [WP_051158333_1] or ON22_RS28435 [WP_051743150_1] or ON22_RS12960 [WP_081595545_1] or WP_086007702.1.
- FAD + Tetradecanoyl-CoA (n-C14:0CoA) ⇌ FADH2 + Trans-Tetradec-2-enoyl-CoA in the cytosol. Acyl-CoA dehydrogenase (tetradecanoyl-CoA) (EC 1.3.99.3), encoded by ON22_RS10775 [WP_033242037_1] or ON22_RS29865 [WP_033242556_1] or ON22_RS11670 [WP_033242847_1] or ON22_RS19840 [WP_033243183_1] or ON22_RS01590 [WP_033246109_1] or ON22_RS25430 [WP_033246468_1] or ON22_RS30775 [WP_033246770_1] or ON22_RS25575 [WP_043740613_1].
- Tetradecenoyl-CoA (n-C14:1CoA) ⇌ Trans-Tetradec-2-enoyl-CoA in the cytosol. 3-cis-2-trans-enoyl-CoA isomerase (EC 5.3.3.8), encoded by ON22_RS13240 [WP_033241871_1] or ON22_RS04635 [WP_033244350_1] or ON22_RS31210 [WP_033245710_1] or ON22_RS31145 [WP_051158333_1] or ON22_RS28435 [WP_051743150_1] or ON22_RS12960 [WP_081595545_1] or WP_086007702.1.
- (S)-3-Hydroxytetradecanoyl-CoA ⇌ H2O + Trans-Tetradec-2-enoyl-CoA in the cytosol. 3-hydroxyacyl-CoA dehydratase (3-hydroxytetradecanoyl-CoA) (EC 4.2.1.74), encoded by ON22_RS18675 [WP_033241231_1] or ON22_RS13240 [WP_033241871_1] or ON22_RS04635 [WP_033244350_1] or ON22_RS31210 [WP_033245710_1] or ON22_RS05140 [WP_033247493_1] or ON22_RS02445 [WP_051157076_1] or ON22_RS31145 [WP_051158333_1] or ON22_RS28435 [WP_051743150_1] or ON22_RS12960 [WP_081595545_1] or WP_086007702.1.
- FAD + Stearoyl-CoA (n-C18:0CoA) ⇌ FADH2 + Trans-Octadec-2-enoyl-CoA in the cytosol. Acyl-CoA dehydrogenase (octadecanoyl-CoA), encoded by ON22_RS10775 [WP_033242037_1] or ON22_RS29865 [WP_033242556_1] or ON22_RS11670 [WP_033242847_1] or ON22_RS19840 [WP_033243183_1] or ON22_RS01590 [WP_033246109_1] or ON22_RS25430 [WP_033246468_1] or ON22_RS30775 [WP_033246770_1] or ON22_RS25575 [WP_043740613_1].
- Octadecenoyl-CoA (n-C18:1CoA) ⇌ Trans-Octadec-2-enoyl-CoA in the cytosol. 3-cis-2-trans-enoyl-CoA isomerase (EC 5.3.3.8), encoded by ON22_RS13240 [WP_033241871_1] or ON22_RS04635 [WP_033244350_1] or ON22_RS31210 [WP_033245710_1] or ON22_RS31145 [WP_051158333_1] or ON22_RS28435 [WP_051743150_1] or ON22_RS12960 [WP_081595545_1] or WP_086007702.1.
- (S)-3-Hydroxyoctadecanoyl-CoA ⇌ H2O + Trans-Octadec-2-enoyl-CoA in the cytosol. 3-hydroxyacyl-CoA dehydratase (3-hydroxyoctadecanoyl-CoA) (EC 4.2.1.134), encoded by ON22_RS13240 [WP_033241871_1] or ON22_RS04635 [WP_033244350_1] or ON22_RS31210 [WP_033245710_1] or ON22_RS31145 [WP_051158333_1] or ON22_RS28435 [WP_051743150_1] or ON22_RS12960 [WP_081595545_1] or WP_086007702.1.
- Hexadecenoyl-CoA (n-C16:1CoA) ⇌ Trans-Hexadec-2-enoyl-CoA in the cytosol. 3-cis-2-trans-enoyl-CoA isomerase (EC 5.3.3.8), encoded by ON22_RS13240 [WP_033241871_1] or ON22_RS04635 [WP_033244350_1] or ON22_RS31210 [WP_033245710_1] or ON22_RS31145 [WP_051158333_1] or ON22_RS28435 [WP_051743150_1] or ON22_RS12960 [WP_081595545_1] or WP_086007702.1.
- FAD + Palmitoyl-CoA (n-C16:0CoA) ⇌ FADH2 + Trans-Hexadec-2-enoyl-CoA in the cytosol. Acyl-CoA dehydrogenase (hexadecanoyl-CoA) (EC 1.3.99.3), encoded by ON22_RS10775 [WP_033242037_1] or ON22_RS29865 [WP_033242556_1] or ON22_RS11670 [WP_033242847_1] or ON22_RS19840 [WP_033243183_1] or ON22_RS01590 [WP_033246109_1] or ON22_RS25430 [WP_033246468_1] or ON22_RS30775 [WP_033246770_1] or ON22_RS25575 [WP_043740613_1].
- (S)-3-Hydroxyhexadecanoyl-CoA ⇌ H2O + Trans-Hexadec-2-enoyl-CoA in the cytosol. 3-hydroxyacyl-CoA dehydratase (3-hydroxyhexadecanoyl-CoA) (EC 4.2.1.74), encoded by ON22_RS18675 [WP_033241231_1] or ON22_RS13240 [WP_033241871_1] or ON22_RS04635 [WP_033244350_1] or ON22_RS31210 [WP_033245710_1] or ON22_RS05140 [WP_033247493_1] or ON22_RS02445 [WP_051157076_1] or ON22_RS31145 [WP_051158333_1] or ON22_RS28435 [WP_051743150_1] or ON22_RS12960 [WP_081595545_1] or WP_086007702.1.
- 2 Acetyl-CoA ⇌ Acetoacetyl-CoA + CoA in the cytosol. Acetyl-CoA C-acetyltransferase (EC 2.3.1.9), encoded by ON22_RS14895 [WP_033242664_1] or ON22_RS21625 [WP_033243407_1] or ON22_RS02210 [WP_033244525_1] or ON22_RS32030 [WP_033244859_1] or ON22_RS31150 [WP_033245718_1] or ON22_RS31020 [WP_033245740_1] or ON22_RS05340 [WP_033245876_1] or ON22_RS06060 [WP_033245975_1] or ON22_RS25600 [WP_033246495_1] or ON22_RS26015 [WP_033246722_1] or ON22_RS27485 [WP_033247637_1] or WP_086007848.1.
- Acetoacetyl-CoA + H+ + NADH ⇌ (S)-3-Hydroxybutanoyl-CoA + NAD+ in the cytosol. 3-hydroxyacyl-CoA dehydrogenase (acetoacetyl-CoA) (EC 1.1.1.35), encoded by ON22_RS04635 [WP_033244350_1] or ON22_RS31880 [WP_033244837_1].
- (S)-3-Hydroxybutanoyl-CoA + NAD+ → Acetoacetyl-CoA + H+ + NADH in the cytosol. 3-hydroxyacyl-CoA dehydrogenase (acetoacetyl-CoA) (EC 1.1.1.35), encoded by ON22_RS00370 [WP_033243806_1] or ON22_RS04635 [WP_033244350_1].
- Acetoacetyl-CoA + CoA → 2 Acetyl-CoA in the cytosol. 3-ketoacyl-CoA thiolase (EC 2.3.1.9), encoded by ON22_RS25600 [WP_033246495_1] or ON22_RS26015 [WP_033246722_1].
- Acetyl-CoA + Butanoyl-CoA ⇌ 3-Oxohexanoyl-CoA + CoA in the cytosol. Acetyl-CoA C-acyltransferase (butanoyl-CoA) (r) (EC 2.3.1.9), encoded by ON22_RS21625 [WP_033243407_1] or ON22_RS02210 [WP_033244525_1] or ON22_RS31020 [WP_033245740_1] or ON22_RS06060 [WP_033245975_1] or ON22_RS25600 [WP_033246495_1] or ON22_RS26015 [WP_033246722_1] or ON22_RS27485 [WP_033247637_1].
- 3-Oxohexanoyl-CoA + H+ + NADH ⇌ (S)-3-Hydroxyhexanoyl-CoA + NAD+ in the cytosol. 3-hydroxyacyl-CoA dehydrogenase (3-oxohexanoyl-CoA) (EC 1.1.1.35), encoded by ON22_RS04635 [WP_033244350_1] or ON22_RS31880 [WP_033244837_1].
- (S)-3-Hydroxyhexanoyl-CoA + NAD+ → 3-Oxohexanoyl-CoA + H+ + NADH in the cytosol. 3-hydroxyacyl-CoA dehydrogenase (3-oxohexanoyl-CoA) (EC 1.1.1.35), encoded by ON22_RS00370 [WP_033243806_1] or ON22_RS04635 [WP_033244350_1].
- Acetyl-CoA + Hexanoyl-CoA (n-C6:0CoA) ⇌ 3-Oxooctanoyl-CoA + CoA in the cytosol. Acetyl-CoA C-acyltransferase (hexanoyl-CoA) (r) (EC 2.3.1.9), encoded by ON22_RS21625 [WP_033243407_1] or ON22_RS02210 [WP_033244525_1] or ON22_RS31020 [WP_033245740_1] or ON22_RS25600 [WP_033246495_1] or ON22_RS26015 [WP_033246722_1] or ON22_RS27485 [WP_033247637_1].
- 3-Oxooctanoyl-CoA + H+ + NADH ⇌ (S)-3-Hydroxyoctanoyl-CoA + NAD+ in the cytosol. 3-hydroxyacyl-CoA dehydrogenase (3-oxooctanoyl-CoA) (EC 1.1.1.35), encoded by ON22_RS04635 [WP_033244350_1] or ON22_RS31880 [WP_033244837_1].
- (S)-3-Hydroxyoctanoyl-CoA + NAD+ → 3-Oxooctanoyl-CoA + H+ + NADH in the cytosol. 3-hydroxyacyl-CoA dehydrogenase (3-oxooctanoyl-CoA) (EC 1.1.1.35), encoded by ON22_RS00370 [WP_033243806_1] or ON22_RS04635 [WP_033244350_1].
- Acetyl-CoA + Octanoyl-CoA (n-C8:0CoA) ⇌ 3-Oxodecanoyl-CoA + CoA in the cytosol. Acetyl-CoA C-acyltransferase (octanoyl-CoA) (r) (EC 2.3.1.9), encoded by ON22_RS21625 [WP_033243407_1] or ON22_RS02210 [WP_033244525_1] or ON22_RS31020 [WP_033245740_1] or ON22_RS25600 [WP_033246495_1] or ON22_RS26015 [WP_033246722_1] or ON22_RS27485 [WP_033247637_1].
- 3-Oxodecanoyl-CoA + H+ + NADH ⇌ (S)-3-Hydroxydecanoyl-CoA + NAD+ in the cytosol. 3-hydroxyacyl-CoA dehydrogenase (3-oxodecanoyl-CoA) (EC 1.1.1.35), encoded by ON22_RS04635 [WP_033244350_1] or ON22_RS31880 [WP_033244837_1].
- (S)-3-Hydroxydecanoyl-CoA ⇌ Trans-Dec-2-enoyl-CoA + H2O in the cytosol. 3-hydroxyacyl-CoA dehydratase (3-hydroxydecanoyl-CoA) (EC 4.2.1.74), encoded by ON22_RS18675 [WP_033241231_1] or ON22_RS13240 [WP_033241871_1] or ON22_RS04635 [WP_033244350_1] or ON22_RS31210 [WP_033245710_1] or ON22_RS05140 [WP_033247493_1] or ON22_RS02445 [WP_051157076_1] or ON22_RS31145 [WP_051158333_1] or ON22_RS28435 [WP_051743150_1] or ON22_RS12960 [WP_081595545_1] or WP_086007702.1.
- Decanoyl-CoA (n-C10:0CoA) + FAD ⇌ Trans-Dec-2-enoyl-CoA + FADH2 in the cytosol. Acyl-CoA dehydrogenase (decanoyl-CoA) (EC 1.3.99.3), encoded by ON22_RS10775 [WP_033242037_1] or ON22_RS29865 [WP_033242556_1] or ON22_RS11670 [WP_033242847_1] or ON22_RS19840 [WP_033243183_1] or ON22_RS01590 [WP_033246109_1] or ON22_RS25430 [WP_033246468_1] or ON22_RS30775 [WP_033246770_1] or ON22_RS25575 [WP_043740613_1].
- (S)-3-Hydroxydecanoyl-CoA + NAD+ → 3-Oxodecanoyl-CoA + H+ + NADH in the cytosol. 3-hydroxyacyl-CoA dehydrogenase (3-oxodecanoyl-CoA) (EC 1.1.1.35), encoded by ON22_RS00370 [WP_033243806_1] or ON22_RS04635 [WP_033244350_1].
- Acetyl-CoA + Dodecanoyl-CoA (n-C12:0CoA) ⇌ 3-Oxotetradecanoyl-CoA + CoA in the cytosol. Acetyl-CoA C-acyltransferase (dodecanoyl-CoA) (r) (EC 2.3.1.9), encoded by ON22_RS21625 [WP_033243407_1] or ON22_RS02210 [WP_033244525_1] or ON22_RS31020 [WP_033245740_1] or ON22_RS25600 [WP_033246495_1] or ON22_RS26015 [WP_033246722_1] or ON22_RS27485 [WP_033247637_1].
- 3-Oxotetradecanoyl-CoA + H+ + NADH ⇌ (S)-3-Hydroxytetradecanoyl-CoA + NAD+ in the cytosol. 3-hydroxyacyl-CoA dehydrogenase (3-oxotetradecanoyl-CoA) (EC 1.1.1.35), encoded by ON22_RS04635 [WP_033244350_1] or ON22_RS31880 [WP_033244837_1].
- (S)-3-Hydroxytetradecanoyl-CoA + NAD+ → 3-Oxotetradecanoyl-CoA + H+ + NADH in the cytosol. 3-hydroxyacyl-CoA dehydrogenase (3-oxotetradecanoyl-CoA) (EC 1.1.1.35), encoded by ON22_RS00370 [WP_033243806_1] or ON22_RS04635 [WP_033244350_1].
- Acetyl-CoA + Tetradecanoyl-CoA (n-C14:0CoA) ⇌ 3-Oxohexadecanoyl-CoA + CoA in the cytosol. Acetyl-CoA C-acyltransferase (tetradecanoyl-CoA) (r) (EC 2.3.1.9), encoded by ON22_RS21625 [WP_033243407_1] or ON22_RS02210 [WP_033244525_1] or ON22_RS31020 [WP_033245740_1] or ON22_RS25600 [WP_033246495_1] or ON22_RS26015 [WP_033246722_1] or ON22_RS27485 [WP_033247637_1].
- 3-Oxohexadecanoyl-CoA + H+ + NADH ⇌ (S)-3-Hydroxyhexadecanoyl-CoA + NAD+ in the cytosol. 3-hydroxyacyl-CoA dehydrogenase (3-oxohexadecanoyl-CoA) (EC 1.1.1.35), encoded by ON22_RS04635 [WP_033244350_1] or ON22_RS31880 [WP_033244837_1].
- (S)-3-Hydroxyhexadecanoyl-CoA + NAD+ → 3-Oxohexadecanoyl-CoA + H+ + NADH in the cytosol. 3-hydroxyacyl-CoA dehydrogenase (3-oxohexadecanoyl-CoA) (EC 1.1.1.35), encoded by ON22_RS00370 [WP_033243806_1] or ON22_RS04635 [WP_033244350_1].
- 3-Oxooctadecanoyl-CoA + CoA ⇌ Acetyl-CoA + Palmitoyl-CoA (n-C16:0CoA) in the cytosol. Acetyl-CoA acyltransferase (hexadecanoyl-CoA), (r), encoded by ON22_RS02210 [WP_033244525_1] or ON22_RS31020 [WP_033245740_1] or ON22_RS25600 [WP_033246495_1] or ON22_RS26015 [WP_033246722_1] or ON22_RS27485 [WP_033247637_1].
- Acetyl-CoA + ATP + Bicarbonate → ADP + H+ + Malonyl-CoA + Phosphate in the cytosol. Acetyl-CoA carboxylase (EC 6.4.1.2), encoded by ON22_RS03105 [WP_033244146_1] and ON22_RS04755 [WP_033244368_1].
- Acyl carrier protein + Malonyl-CoA ⇌ CoA + Malonyl-[acyl-carrier protein] in the cytosol. Malonyl-CoA-ACP transacylase (EC 2.3.1.86), encoded by ON22_RS08040 [WP_033244932_1].
- Acetyl-CoA + H+ + Malonyl-[acyl-carrier protein] → Acetoacetyl-ACP + CO2 + CoA in the cytosol. Beta-ketoacyl-ACP synthase (2) (EC 2.3.1.180), no gene assigned.
- 3-Oxododecanoyl-CoA + CoA → Acetyl-CoA + Decanoyl-CoA (n-C10:0CoA) in the cytosol. Acetyl-CoA C-acyltransferase (decanoyl-CoA) (r) (EC 2.3.1.9), encoded by ON22_RS21625 [WP_033243407_1] or ON22_RS02210 [WP_033244525_1] or ON22_RS31020 [WP_033245740_1] or ON22_RS25600 [WP_033246495_1] or ON22_RS26015 [WP_033246722_1] or ON22_RS27485 [WP_033247637_1].
- 3-Oxododecanoyl-CoA + H+ + NADH ⇌ (S)-3-Hydroxydodecanoyl-CoA + NAD+ in the cytosol. 3-hydroxyacyl-CoA dehydrogenase (3-oxododecanoyl-CoA) (EC 1.1.1.35), encoded by ON22_RS04635 [WP_033244350_1] or ON22_RS31880 [WP_033244837_1].
- (S)-3-Hydroxydodecanoyl-CoA + NAD+ → 3-Oxododecanoyl-CoA + H+ + NADH in the cytosol. 3-hydroxyacyl-CoA dehydrogenase (3-oxododecanoyl-CoA) (EC 1.1.1.35), encoded by ON22_RS00370 [WP_033243806_1] or ON22_RS04635 [WP_033244350_1].
- 3-Oxooctadecanoyl-CoA + H+ + NADH ⇌ (S)-3-Hydroxyoctadecanoyl-CoA + NAD+ in the cytosol. 3-hydroxyacyl-CoA dehydrogenase (3-oxooctadecanoyl-CoA), peroxisomal (EC 1.1.1.35), encoded by ON22_RS04635 [WP_033244350_1] or ON22_RS31880 [WP_033244837_1].
- (S)-3-Hydroxyoctadecanoyl-CoA + NAD+ → 3-Oxooctadecanoyl-CoA + H+ + NADH in the cytosol. 3-hydroxyacyl-CoA dehydrogenase (3-oxooctadecanoyl-CoA) (EC 1.1.1.35), encoded by ON22_RS04635 [WP_033244350_1].

Genes: ON22_RS14895, ON22_RS21625, ON22_RS02210, ON22_RS32030, ON22_RS31150, ON22_RS31020, ON22_RS05340, ON22_RS06060, ON22_RS25600, ON22_RS26015, ON22_RS27485, WP_086007848.1, ON22_RS03105, ON22_RS04755, ON22_RS10775, ON22_RS29865, ON22_RS15160, ON22_RS11670, ON22_RS19840, ON22_RS01590, ON22_RS25430, ON22_RS30775, ON22_RS25575, ON22_RS13240, ON22_RS04635, ON22_RS31210, ON22_RS31145, ON22_RS28435, ON22_RS12960, WP_086007702.1, ON22_RS05140, ON22_RS18675, ON22_RS02445, ON22_RS31880, ON22_RS00370, ON22_RS08040